Path2Models BMID000000140345: Starch and sucrose metabolism
Organism: Meleagris gallopavo
21 reactions and 25 genes.
The model assigns no subsystems; reactions are grouped by the KEGG pathway of their KEGG reaction, so a group may be only a fragment of its pathway. Arrows are two-way because the pipeline did not curate directions.

1. alpha-D-Glucose 6-phosphate ketol-isomerase, EC 5.3.1.9
   beta-D-fructofuranose 6-phosphate(2-) <=> alpha-D-glucose 6-phosphate(2-)  (intracellular)
   Genes: GPI

2. alpha-D-Glucose 1-phosphate 1,6-phosphomutase, EC 5.4.2.10, 5.4.2.2, 5.4.2.5, 5.4.2.6, 5.4.2.8
   alpha-D-glucose 6-phosphate(2-) <=> alpha-D-glucose 1-phosphate(2-)  (intracellular)
   Genes: PGM2

3. UTP:alpha-D-glucose-1-phosphate uridylyltransferase, EC 2.7.7.9
   H(+) + diphosphate(3-) + UDP-D-glucose(2-) <=> H(+) + UTP (3-) + alpha-D-glucose 1-phosphate(2-)  (intracellular)
   Genes: UGP2

4. UDP-glucose glucophosphohydrolase, EC 3.6.1.45, 3.6.1.8, 3.6.1.9
   H2O + UDP-D-glucose(2-) <=> 2 H(+) + UMP(2-) + alpha-D-glucose 1-phosphate(2-)  (intracellular)
   Genes: ENPP3

5. 3-phospho-D-glyceroyl-phosphate:alpha-D-glucose-1-phosphate 6-phosphotransferase, EC 2.7.1.106
   H(+) + 3-phospho-D-glycerate + alpha-D-glucose 1,6-bisphosphate(4-) <=> 3-phosphonato-D-glyceroyl phosphate(4-) + alpha-D-glucose 1-phosphate(2-)  (intracellular)
   Genes: PGM2L1

6. 1,4-alpha-D-Glucan:orthophosphate alpha-D-glucosyltransferase, EC 2.4.1.1
   linear maltodextrin + alpha-D-glucose 1-phosphate(2-) <=> starch + phosphate  (intracellular)
   Genes: LOC100547156

7. Dextrin 6-alpha-D-glucanohydrolase, EC 3.2.1.33
   linear maltodextrin + alpha-D-glucose <=> starch + H2O  (intracellular)
   Genes: AGL

8. 1,4-alpha-D-Glucan:1,4-alpha-D-glucan 6-alpha-D-(1,4-alpha-D-glucano)-transferase, EC 2.4.1.18
   linear maltodextrin <=> starch  (intracellular)
   Genes: GBE1

9. 1,4-alpha-D-Glucan glucanohydrolase, EC 3.2.1.1
   starch <=> starch + H2O  (intracellular)
   Genes: LOC100548295

10. 1,4-alpha-D-Glucan glucohydrolase, EC 3.2.1.10, 3.2.1.3
   starch + H2O <=> starch + alpha-D-glucose  (intracellular)
   Genes: SI

11. ATP:alpha-D-glucose 6-phosphotransferase, EC 2.7.1.1, 2.7.1.2
   H(+) + alpha-D-glucose 6-phosphate(2-) + ADP <=> ATP + alpha-D-glucose  (intracellular)
   Genes: HK3 or LOC100541867 or HK2 or G6PC2 or ADPGK or G6PC1

12. alpha-D-Glucose 6-phosphate phosphohydrolase, EC 3.1.3.9
   H2O + alpha-D-glucose 6-phosphate(2-) <=> phosphate + alpha-D-glucose  (intracellular)
   Genes: G6PC2 or G6PC1 or HK3 or LOC100541867 or ADPGK or HK2

13. sucrose alpha-glucohydrolase, EC 3.2.1.20, 3.2.1.21, 3.2.1.22, 3.2.1.26, 3.2.1.48
   sucrose + H2O <=> beta-D-fructofuranose + alpha-D-glucose  (intracellular)
   Genes: SI or GANC or LOC100547897 or GAA or LOC100550169

14. maltose glucohydrolase, EC 3.2.1.20
   maltose + H2O <=> 2 alpha-D-glucose  (intracellular)
   Genes: SI or GANC or LOC100547897 or GAA or LOC100550169 or AGL

15. ATP:D-fructose 6-phosphotransferase, EC 2.7.1.1, 2.7.1.4
   H(+) + ADP + beta-D-fructofuranose 6-phosphate(2-) <=> beta-D-fructofuranose + ATP  (intracellular)
   Genes: HK3 or LOC100541867 or HK2

16. beta-D-glucuronoside glucuronosohydrolase, EC 3.2.1.31
   acceptor beta-D-glucuronoside + H2O <=> D-glucopyranuronate + a primary alcohol  (intracellular)
   Genes: GUSB

17. UDPglucuronate beta-D-glucuronosyltransferase (acceptor-unspecific), EC 2.4.1.17
   acceptor beta-D-glucuronoside + UDP <=> a primary alcohol + UDP-alpha-D-glucuronate(3-)  (intracellular)
   Genes: LOC100549312

18. UDP-glucose:NAD+ 6-oxidoreductase, EC 1.1.1.22
   H2O + UDP-D-glucose(2-) + 2 NAD(+) <=> 3 H(+) + 2 NADH(2-) + UDP-alpha-D-glucuronate(3-)  (intracellular)
   Genes: UGDH

19. UDP-D-glucuronate carboxy-lyase (UDP-D-xylose-forming), EC 4.1.1.35
   H(+) + UDP-alpha-D-glucuronate(3-) <=> CO(2) + UDP-alpha-D-xylose  (intracellular)
   Genes: UXS1

20. 1,4-alpha-D-Glucan:1,4-alpha-D-glucan 4-alpha-D-glycosyltransferase, EC 2.4.1.25
   maltose <=> D-glucopyranose + linear maltodextrin  (intracellular)
   Genes: AGL or SI or GANC or LOC100547897 or GAA or LOC100550169

21. UDP-glucose:glycogen 4-alpha-D-glucosyltransferase, EC 2.4.1.11
   UDP + linear maltodextrin <=> UDP-D-glucose(2-) + linear maltodextrin  (intracellular)
   Genes: GYS2

Genes: GPI, PGM2, HK3, LOC100541867, HK2, G6PC2, ADPGK, G6PC1, GUSB, UGP2, LOC100549312, UGDH, SI, GANC, LOC100547897, GAA, LOC100550169, UXS1, ENPP3, PGM2L1, GYS2, AGL, GBE1, LOC100548295, LOC100547156